Pathway: Glycerolipid metabolism - Christensenella minuta
KEGG pathway cmiu00561
Organism: Christensenella minuta (Prokaryotes > Bacteria > Clostridia > Christensenella)
Derived from the reference map by orthology, which does not show that the pathway is active here.
Class: Metabolism > Lipid metabolism

Reactions
- 1-Acyl-sn-glycerol 3-phosphate => Phosphatidate. Phosphatidate + CoA <=> 1-Acyl-sn-glycerol 3-phosphate + Acyl-CoA (R02241, EC 2.3.1.51). Catalysed by 1-acyl-sn-glycerol-3-phosphate acyltransferase: B1H56_03825.
- Glycerol => sn-Glycerol 3-phosphate. ATP + Glycerol <=> ADP + sn-Glycerol 3-phosphate (R00847, EC 2.7.1.30). Catalysed by glycerol kinase: glpK (B1H56_08130).
- Acyl phosphate + sn-Glycerol 3-phosphate => 1-Acyl-sn-glycerol 3-phosphate. Acyl phosphate + sn-Glycerol 3-phosphate <=> 1-Acyl-sn-glycerol 3-phosphate + Orthophosphate (R12241, EC 2.3.1.275). Catalysed by acyl phosphate:glycerol-3-phosphate acyltransferase: plsY (B1H56_03390).
- 1,2-Diacyl-sn-glycerol => Phosphatidate. ATP + 1,2-Diacyl-sn-glycerol <=> ADP + Phosphatidate (R02240, EC 2.7.1.107). Catalysed by diacylglycerol kinase (ATP): B1H56_02830.
- 1,2-Diacyl-sn-glycerol => 3-D-Glucosyl-1,2-diacylglycerol. UDP-glucose + 1,2-Diacyl-sn-glycerol <=> UDP + 3-D-Glucosyl-1,2-diacylglycerol (R02689, EC 2.4.1.315). Catalysed by processive 1,2-diacylglycerol beta-glucosyltransferase: B1H56_06375.
- 3-D-Glucosyl-1,2-diacylglycerol => Diglucosyldiacylglycerol. 3-D-Glucosyl-1,2-diacylglycerol + UDP-glucose <=> Diglucosyldiacylglycerol + UDP (R04377, EC 2.4.1.315). Catalysed by processive 1,2-diacylglycerol beta-glucosyltransferase: B1H56_06375.
- Glycerol <=> Glycerone. Glycerol + NAD+ <=> Glycerone + NADH + H+ (R01034, EC 1.1.1.6). Catalysed by glycerol dehydrogenase: gldA (B1H56_02095).
- Glycerone => Glycerone phosphate. Phosphoenolpyruvate + Glycerone <=> Pyruvate + Glycerone phosphate (R01012, EC 2.7.1.121). Catalysed by phosphoenolpyruvate---glycerone phosphotransferase subunit DhaK: B1H56_13190; phosphoenolpyruvate---glycerone phosphotransferase subunit DhaL: B1H56_13195.
- D-Glyceraldehyde <=> D-Glycerate. D-Glyceraldehyde + NAD+ + H2O <=> D-Glycerate + NADH + H+ (R01752, EC 1.2.1.3). Catalysed by aldehyde dehydrogenase (NAD+): B1H56_02180, B1H56_02515.
- D-Glycerate => 2-Phospho-D-glycerate. D-Glycerate + ATP <=> 2-Phospho-D-glycerate + ADP (R08572, EC 2.7.1.165). Catalysed by glycerate 2-kinase: B1H56_00510.
- Acyl-[acyl-carrier protein] => Acyl phosphate. Acyl-[acyl-carrier protein] + Orthophosphate <=> Acyl phosphate + Acyl-carrier protein (R12240, EC 2.3.1.274). Catalysed by phosphate acyltransferase: B1H56_03365.
